Organism: Rattus norvegicus (translated from human by orthology)

Regulation collected from pathway and interaction resources:
A0A0G2JSI8 regulates transcription of [this gene product] [HTRIdb; PMID 20610535]
E2f4 regulates transcription of [this gene product] [HTRIdb; PMID 17531812]
Binding partners, no direction known: Ccdc12 [HINT, IntAct, Lit-BM-17; PMID 33961781, 22365833]; Cdc5l [HINT, SPIKE; PMID 28076346, 28502770, 29301961, 29360106, 30705154, 30728453, 33007253, 35705093, 36867703, 37165190, 17043677, 17145710]

Target: Crnkl1-ps1
Identifier: A0A0G2K5Q2